Organism: Oryza sativa ssp. japonica
Source: MapMan bin assignment (PLAZA 5.0)

Genes assigned to this bin (1):
- LOC4340892 (chlorophyll a-b binding protein 1B-21, chloroplastic)

MapMan bin: Photosynthesis > photophosphorylation > photosystem I > LHC-I complex > component LHCa1
Identifier: 1.1.4.1.1
Parent bin: Photosynthesis > photophosphorylation > photosystem I > LHC-I complex
